Cellulose degradation in Clohesyomyces aquaticus

Class: Glycan metabolism. Proteins placed by automatic annotation (unreviewed entries).

Other members. Genes: BCR34DRAFT_626115 (A0A1Y1ZFV8), BCR34DRAFT_487478 (A0A1Y1ZGB4), BCR34DRAFT_600572 (A0A1Y1ZQJ8), BCR34DRAFT_472333 (A0A1Y2A9P4)
